A KEGG organism pathway
Organism: Microbacterium foliorum (Prokaryotes > Bacteria > Actinomycetota > Microbacterium)
Projected from a reference pathway through KEGG orthologs, so not all of it need apply to this organism.

## Reactions
  UDP-glucose <=> UDP-glucuronate. UDP-glucose + H2O + 2 NAD+ <=> UDP-glucuronate + 2 NADH + 2 H+ (R00286, EC 1.1.1.22). Catalysed by UDPglucose 6-dehydrogenase: DXT68_06970.
  D-Xylulose <=> D-Xylulose 5-phosphate. ATP + D-Xylulose <=> ADP + D-Xylulose 5-phosphate (R01639, EC 2.7.1.17). Catalysed by xylulokinase: xylB (DXT68_14985), xylB (DXT68_03280).
  D-Glucose 1-phosphate => UDP-glucose. UTP + D-Glucose 1-phosphate <=> Diphosphate + UDP-glucose (R00289, EC 2.7.7.9). Catalysed by UTP--glucose-1-phosphate uridylyltransferase: galU (DXT68_12145).
  D-Fructuronate <=> D-Mannonate. D-Mannonate + NAD+ <=> D-Fructuronate + NADH + H+ (R02454, EC 1.1.1.57). Catalysed by fructuronate reductase: DXT68_00385.
  D-Mannonate <=> 2-Dehydro-3-deoxy-D-gluconate. D-Mannonate <=> 2-Dehydro-3-deoxy-D-gluconate + H2O (R05606, EC 4.2.1.8). Catalysed by mannonate dehydratase: DXT68_00370.
  L-Xylulose <=> L-Xylulose 1-phosphate. ATP + L-Xylulose <=> ADP + L-Xylulose 1-phosphate (R01902, EC 2.7.1.5). Catalysed by rhamnulokinase: DXT68_03140.
  L-Xylulose <=> L-Lyxose (R01906, EC 5.3.1.-). Catalysed by L-rhamnose isomerase / sugar isomerase: rhaI (DXT68_03155).
  D-Xylose <=> D-Xylulose (R01432, EC 5.3.1.5). Catalysed by xylose isomerase: DXT68_03285.
  Xylitol => D-Xylose. Xylitol + Oxygen <=> D-Xylose + Hydrogen peroxide (R07152, EC 1.1.3.41). Catalysed by alditol oxidase: DXT68_14915.
  D-Ribulose 5-phosphate <=> D-Xylulose 5-phosphate (R01529, EC 5.1.3.1). Catalysed by ribulose-phosphate 3-epimerase: rpe (DXT68_08375).
  L-Arabinose <=> L-Ribulose (R01761, EC 5.3.1.4). Catalysed by L-arabinose isomerase: DXT68_14795.
  L-Ribulose 5-phosphate <=> D-Xylulose 5-phosphate (R05850, EC 5.1.3.4). Catalysed by L-ribulose-5-phosphate 4-epimerase: DXT68_14805.

Name of this pathway: Pentose and glucuronate interconversions - Microbacterium foliorum
KEGG pathway mfol00040
Class: Metabolism > Carbohydrate metabolism
